# Enzyme classification > EC_6 ligases > EC_6 > 2 ligase forming carbon-sulfur bond

Organism: Ostreococcus lucimarinus
Source: MapMan bin assignment (Mercator4 X4, Ensembl Plants 39)

Genes assigned to this bin (2):
- OSTLU_24496 (hypothetical protein)
- OSTLU_40730 (hypothetical protein)

Identifier: 50.6.2
Parent bin: Enzyme classification > EC_6 ligases
